# Nucleotide excision repair - Myxococcus faecalis
KEGG pathway mfae03420
Organism: Myxococcus faecalis (Prokaryotes > Bacteria > Myxococcota > Myxococcus)
Genes are placed on KEGG's reference pathway by orthology. The organism may not use every step.
Only part of this genome's gene assignments is listed here.
Class: Genetic Information Processing > Replication and repair

Genes
ligA (VZP55_21350): DNA ligase (NAD+) [K01972; EC 6.5.1.2]
polA (VZP55_35080): DNA polymerase I [K02335; EC 2.7.7.7]
VZP55_02425: UvrD-helicase domain-containing protein [K03657; EC 5.6.2.4]
uvrB (VZP55_37840): excinuclease ABC subunit B [K03702]
mfd (VZP55_05150): transcription-repair coupling factor (superfamily II helicase) [K03723; EC 5.6.2.4]
